Organism: Enterococcus ureilyticus. Proteins placed by automatic annotation (unreviewed entries).

Sub-pathway: chorismate from D-erythrose 4-phosphate and phosphoenolpyruvate
Step 1 of 7: 3-deoxy-7-phosphoheptulonate synthase (EC 2.5.1.54). Genes: BCR24_05260 (A0A1E5H9U8)
  D-erythrose 4-phosphate + phosphoenolpyruvate + H2O = 7-phospho-2-dehydro-3-deoxy-D-arabino-heptonate + phosphate [RHEA:14717]
Step 2 of 7: 3-dehydroquinate synthase (EC 4.2.3.4). Genes: aroB (BCR24_08965, A0A1E5H8E0)
  7-phospho-2-dehydro-3-deoxy-D-arabino-heptonate = 3-dehydroquinate + phosphate [RHEA:21968]
Step 3 of 7: 3-dehydroquinate dehydratase (EC 4.2.1.10). Genes: aroD (BCR24_08570, A0A1E5H845)
  3-dehydroquinate = 3-dehydroshikimate + H2O [RHEA:21096]
Step 4 of 7: shikimate dehydrogenase (NADP(+)) (EC 1.1.1.25); quinate/shikimate dehydrogenase [NAD(P)(+)] (EC 1.1.1.282); quinate/shikimate dehydrogenase (NAD(+)) (EC 1.1.1.24). Genes: aroE (BCR24_08955, A0A1E5H8A8)
  shikimate + NADP(+) = 3-dehydroshikimate + NADPH + H(+) [RHEA:17737]
  shikimate + NAD(+) = 3-dehydroshikimate + NADH + H(+) [RHEA:17741]
  L-quinate + NAD(+) = 3-dehydroquinate + NADH + H(+) [RHEA:22364]
Step 4 of 7: shikimate dehydrogenase (NADP(+)) (EC 1.1.1.25); quinate/shikimate dehydrogenase [NAD(P)(+)] (EC 1.1.1.282); quinate/shikimate dehydrogenase (NAD(+)) (EC 1.1.1.24). Genes: aroE (BCR24_08560, A0A1E5H8G9)
  shikimate + NADP(+) = 3-dehydroshikimate + NADPH + H(+) [RHEA:17737]
  L-quinate + NAD(+) = 3-dehydroquinate + NADH + H(+) [RHEA:22364]
  shikimate + NAD(+) = 3-dehydroshikimate + NADH + H(+) [RHEA:17741]
Step 5 of 7: shikimate kinase (EC 2.7.1.71). Genes: aroK (BCR24_08985, A0A1E5H8P6)
  shikimate + ATP = 3-phosphoshikimate + ADP + H(+) [RHEA:13121]
Step 6 of 7: 3-phosphoshikimate 1-carboxyvinyltransferase (EC 2.5.1.19). Genes: aroA (BCR24_08980, A0A1E5H8H0)
  3-phosphoshikimate + phosphoenolpyruvate = 5-O-(1-carboxyvinyl)-3-phosphoshikimate + phosphate [RHEA:21256]
Step 7 of 7: chorismate synthase (EC 4.2.3.5). Genes: aroC (BCR24_08970, A0A1E5H8E2)
  5-O-(1-carboxyvinyl)-3-phosphoshikimate = chorismate + phosphate [RHEA:21020]

Pathway: chorismate biosynthesis (metabolic intermediate biosynthesis) in Enterococcus ureilyticus.
